Organism: Maridesulfovibrio ferrireducens. Proteins placed by automatic annotation (unreviewed entries).

Sub-pathway: lipid IV(A) from (3R)-3-hydroxytetradecanoyl-[acyl-carrier-protein] and UDP-N-acetyl-alpha-D-glucosamine
Step 1 of 6: acyl-[acyl-carrier-protein]--UDP-N-acetylglucosamine O-acyltransferase (EC 2.3.1.129). Genes: lpxA (SAMN05660337_2115, A0A1G9HDB9)
  a (3R)-hydroxyacyl-[ACP] + UDP-N-acetyl-alpha-D-glucosamine = a UDP-3-O-[(3R)-3-hydroxyacyl]-N-acetyl-alpha-D-glucosamine + holo-[ACP] [RHEA:67812]
Step 2 of 6: UDP-3-O-acyl-N-acetylglucosamine deacetylase (EC 3.5.1.108). Genes: lpxC (SAMN05660337_1139, A0A1G9EJC6)
  a UDP-3-O-[(3R)-3-hydroxyacyl]-N-acetyl-alpha-D-glucosamine + H2O = a UDP-3-O-[(3R)-3-hydroxyacyl]-alpha-D-glucosamine + acetate [RHEA:67816]
Step 6 of 6: tetraacyldisaccharide 4'-kinase (EC 2.7.1.130). Genes: lpxK (SAMN05660337_2593, A0A1G9J0S0)
  a lipid A disaccharide + ATP = a lipid IVA + ADP + H(+) [RHEA:67840]

Pathway: lipid IV(A) biosynthesis (glycolipid biosynthesis) in Maridesulfovibrio ferrireducens.
